# Escherichia coli AR_0019

Carbohydrate-active enzymes of this genome, by CAZy family (locus or protein name [GenBank protein]).
Taxonomy ID: 562
Lineage: cellular organisms; Bacteria; Pseudomonadati; Pseudomonadota; Gammaproteobacteria; Enterobacterales; Enterobacteriaceae; Escherichia
Glycoside Hydrolases (GH) in 39 proteins; GlycosylTransferases (GT) in 40 proteins; Carbohydrate Esterases (CE) in 5 proteins; Carbohydrate-Binding Modules (CBM) in 8 proteins

GH1 (4): AM346_03100 [ATY26628.1]; AM346_01925 [ATY22635.1]; AM346_09130 [ATY23913.1]; AM346_19855 [ATY25825.1]
GH2 (3): AM346_15175 (LacZ) [ATY24988.1]; AM346_08820 [ATY23858.1]; AM346_00840 [ATY22433.1]
GH3 (2): AM346_11185 [ATY24274.1]; AM346_05955 [ATY23354.1]
GH4 (2): AM346_20720 [ATY25981.1]; AM346_08190 [ATY23741.1]
GH8 (1): AM346_18680 [ATY25613.1]
GH13 (3): AM346_07170 [ATY23556.1]; AM346_21385 (TreC) [ATY26102.1]; AM346_18920 [ATY25655.1]
GH23 (4): AM346_22290 [ATY26259.1]; AM346_01525 [ATY22561.1]; AM346_03755 [ATY22952.1]; AM346_10825 [ATY24209.1]
GH23+CBM50+CBM50 (1): AM346_15900 [ATY25120.1]
GH24 (1): AM346_12590 [ATY24526.1]
GH25 (1): AM346_06125 [ATY23386.1]
GH31 (1): AM346_17190 [ATY25344.1]
GH32 (1): AM346_04725 [ATY23129.1]
GH37 (2): AM346_10805 (TreA) [ATY24205.1]; AM346_18605 (TreF) [ATY25601.1]
GH38 (1): AM346_13225 [ATY24635.1]
GH63 (1): AM346_00820 [ATY22429.1]
GH65 (1): AM346_10130 [ATY24086.1]
GH73 (1): AM346_11315 (FlgJ) [ATY24299.1]
GH77 (1): AM346_18035 [ATY25494.1]
GH102 (1): AM346_02655 [ATY22758.1]
GH103 (1): AM346_03175 [ATY22854.1]
GH186 (2): AM346_11475 (MdoG) [ATY26704.1]; AM346_09740 (MdoD) [ATY24012.1]
GHnc (1): AM346_18915 [ATY25654.1]
GT2 (7): AM346_11470 [ATY24330.1]; AM346_19200 [ATY25707.1]; AM346_05305 [ATY23234.1]; AM346_15090 [ATY24973.1]; AM346_18690 (BcsA) [ATY25615.1]; AM346_06330 [ATY23425.1]; AM346_06350 [ATY23429.1]
GT4 (7): AM346_06450 (fragment) [ATY26649.1]; AM346_06435 [ATY23446.1]; AM346_06480 [ATY23451.1]; AM346_06405 (WcaL) [ATY23440.1]; AM346_06375 (WcaI) [ATY23434.1]; AM346_06430 [ATY23445.1]; AM346_19265 [ATY25719.1]
GT5 (1): AM346_18115 [ATY25509.1]
GT8 (2): AM346_19255 [ATY25717.1]; AM346_19250 [ATY25716.1]
GT9 (3): AM346_19270 [ATY25720.1]; AM346_19225 [ATY25712.1]; AM346_19220 [ATY25711.1]
GT19 (1): AM346_23330 [ATY26456.1]
GT20 (1): AM346_07330 [ATY23584.1]
GT25 (1): AM346_19235 [ATY25714.1]
GT26 (1): AM346_16255 [ATY25180.1]
GT28 (1): AM346_22840 (MurG) [ATY26360.1]
GT30 (1): AM346_19275 [ATY25721.1]
GT35 (2): AM346_18040 [ATY25495.1]; AM346_18110 [ATY25508.1]
GT51 (4): AM346_23800 [ATY26536.1]; AM346_23160 (MrcB) [ATY26423.1]; AM346_17900 [ATY25472.1]; AM346_03955 [ATY22991.1]
GT56 (1): AM346_16265 [ATY25182.1]
GT83 (1): AM346_05290 [ATY23231.1]
GT119 (2): AM346_13720 [ATY24720.1]; AM346_22835 [ATY26359.1]
GT120 (1): AM346_16260 [ATY25181.1]
GT121 (1): AM346_19230 [ATY25713.1]
GT122 (1): AM346_06445 [ATY23448.1]
GTnc (1): AM346_06340 (WcaC) [ATY23427.1]
CE8 (1): AM346_13000 [ATY24599.1]
CE9 (2): AM346_24175 (NagA) [ATY26605.1]; AM346_13510 [ATY24686.1]
CE11 (1): AM346_22870 (LpxC) [ATY26366.1]
CEnc (1): AM346_21815 [ATY26171.1]
CBM34+GH13 (1): AM346_14890 [ATY24937.1]
CBM48+GH13 (2): AM346_18130 [ATY25512.1]; AM346_18125 [ATY25511.1]
CBM50 (4): AM346_02120 [ATY22672.1]; AM346_07540 [ATY23623.1]; AM346_02945 [ATY22815.1]; AM346_03350 [ATY22884.1]